Organism: Domibacillus antri. Proteins placed by automatic annotation (unreviewed entries).

Member: pyridoxal 5'-phosphate synthase (glutamine hydrolyzing) (EC 4.3.3.6). Genes: pdxS (BTO30_16650, A0A1Q8Q1C3)
  aldehydo-D-ribose 5-phosphate + D-glyceraldehyde 3-phosphate + L-glutamine = pyridoxal 5'-phosphate + L-glutamate + phosphate + 3 H2O + H(+) [RHEA:31507]
Member: pyridoxal 5'-phosphate synthase (glutamine hydrolyzing) (EC 4.3.3.6); glutaminase (EC 3.5.1.2). Genes: pdxT (BTO30_16645, A0A1Q8Q1B7)
  aldehydo-D-ribose 5-phosphate + D-glyceraldehyde 3-phosphate + L-glutamine = pyridoxal 5'-phosphate + L-glutamate + phosphate + 3 H2O + H(+) [RHEA:31507]
  L-glutamine + H2O = L-glutamate + NH4(+) [RHEA:15889]

Pathway: pyridoxal 5'-phosphate biosynthesis (cofactor biosynthesis) in Domibacillus antri.
